Coenzyme A biosynthesis in Tenderia electrophaga (SeqCode)

Class: Cofactor biosynthesis. Proteins placed by automatic annotation (unreviewed entries).

Sub-pathway: CoA from (R)-pantothenate
Step 1 of 5: pantothenate kinase (EC 2.7.1.33). Genes: coaX (Tel_16770, A0A0S2THP0)
  (R)-pantothenate + ATP = (R)-4'-phosphopantothenate + ADP + H(+) [RHEA:16373]
Step 3 of 5: phosphopantothenoylcysteine decarboxylase (EC 4.1.1.36); phosphopantothenate--cysteine ligase (CTP) (EC 6.3.2.5). Genes: coaBC (Tel_03840, A0A0S2THU8)
  N-[(R)-4-phosphopantothenoyl]-L-cysteine + H(+) = (R)-4'-phosphopantetheine + CO2 [RHEA:16793]
  (R)-4'-phosphopantothenate + L-cysteine + CTP = N-[(R)-4-phosphopantothenoyl]-L-cysteine + CMP + diphosphate + H(+) [RHEA:19397]
Step 4 of 5: pantetheine-phosphate adenylyltransferase (EC 2.7.7.3). Genes: coaD (Tel_00540, A0A0S2T9B2)
  (R)-4'-phosphopantetheine + ATP + H(+) = 3'-dephospho-CoA + diphosphate [RHEA:19801]
Step 5 of 5: dephospho-CoA kinase (EC 2.7.1.24). Genes: coaE (Tel_00695, A0A0S2T9H1)
  3'-dephospho-CoA + ATP = ADP + CoA + H(+) [RHEA:18245]
